Organism: Rattus norvegicus (translated from human by orthology)

Regulation collected from pathway and interaction resources:
1. Binding partners, no direction known: A6J690 [HPRD, SPIKE; PMID 16713569, 17145710]

Target: Cend1
Identifier: Q5FVI4
Protein name: Cell cycle exit and neuronal differentiation protein 1